Nucleotide Metabolism in Bacillus clarkii DSM 8720
Subsystem of EMBL GEMs Bacillus clarkii DSM 8720, a genome-scale metabolic model of Bacillus clarkii DSM 8720. It holds 4 reactions and 4 genes.
The model file names no subsystems; reactions are grouped by the subsystem or pathway that their identifiers have in BiGG, VMH, KEGG or MetaCyc, so a group may be only a fragment of its pathway.

- AMP + Inorganic triphosphate ⇌ ADP + Diphosphate in the cytosol. Adenylate kinase (Inorganic triphosphate) (EC 2.7.4.3), encoded by WP_078593173.1.
- CMP + H+ + H2O → Ammonium + UMP in the cytosol. CMP deaminase (EC 3.5.4.12), encoded by WP_078597244.1.
- ATP + Ammonium + UTP → ADP + CTP + 2 H+ + Phosphate in the cytosol. CTP synthase  NH3 (EC 6.3.4.2), encoded by WP_078593484.1.
- H+ + H2O + 5-Methylcytosine ⇌ Ammonium + Thymine in the cytosol. 5-Methylcytosine aminohydrolase (EC 3.5.4.1), encoded by WP_078597800.1.